AGORA2 Fusobacterium mortiferum ATCC 9817: Glycerophospholipid metabolism
Organism: Fusobacterium mortiferum ATCC 9817
136 reactions and 15 genes.

- 14-methyl-hexa-decanoyl-ACP + CoA <=> acyl carrier protein + fa12coa,Anteiso-C17:0 CoA Anteisoheptadecanoyl-CoA in the cytosol. 14-methyl-hexa-decanoyl-ACP[acyl-carrier-protein] transferase (EC 2.3.1.180), encoded by 469616.3.peg.382.
- 2-methylbutanoyl-CoA(4-) + acyl carrier protein <=> 2-methylbutanoyl-ACP,2-methylbutyryl-ACP + CoA in the cytosol. 2-methylbutanoyl-CoA[acyl-carrier-protein] transferase (EC 2.3.1.180), encoded by 469616.3.peg.382.
- 12-methyl-tetra-decanoyl-ACP + CoA <=> acyl carrier protein + fa4coa,Anteiso-C15:0 CoA Anteisopentadecanoyl-CoA in the cytosol. 12-methyl-tetra-decanoyl-ACP[acyl-carrier-protein] transferase (EC 2.3.1.180), encoded by 469616.3.peg.382.
- acyl carrier protein + isobutyryl-CoA(4-) <=> 2-methylpropionyl-ACP,isobutyryl-ACP + CoA in the cytosol. 2-methylpropionyl-CoA[acyl-carrier-protein] transferase (EC 2.3.1.180), encoded by 469616.3.peg.382.
- 14-methyl-pentadecanoyl-ACP + CoA <=> acyl carrier protein + fa6coa,Iso-C16:0 CoA Isohexadecanoyl-CoA in the cytosol. 14-methyl-pentadecanoyl-ACP[acyl-carrier-protein] transferase (EC 2.3.1.180), encoded by 469616.3.peg.382.
- 15-methyl-hexa-decanoyl-ACP + CoA <=> acyl carrier protein + fa11coa, Iso-C17:0 CoA Isoheptadecanoyl-CoA in the cytosol. 15-methyl-hexa-decanoyl-ACP[acyl-carrier-protein] transferase (EC 2.3.1.180), encoded by 469616.3.peg.382.
- 13-methyl-tetra-decanoyl-ACP + CoA <=> acyl carrier protein + fa3coa,Iso-C15:0 CoA Isopentadecanoyl-CoA in the cytosol. 13-methyl-tetra-decanoyl-ACP[acyl-carrier-protein] transferase (EC 2.3.1.180), encoded by 469616.3.peg.382.
- 12-methyl-tridecanoyl-ACP + CoA <=> acyl carrier protein + fa1coa,Iso-C14:0 CoA Isotetradecanoyl-CoA in the cytosol. 12-methyl-tridecanoyl-ACP[acyl-carrier-protein] transferase (EC 2.3.1.180), encoded by 469616.3.peg.382.
- acyl carrier protein + Isovaleryl-CoA <=> 3-methylbutanoyl-ACP,isovaleryl-ACP + CoA in the cytosol. 3-methylbutanoyl-CoA[acyl-carrier-protein] transferase (EC 2.3.1.180), encoded by 469616.3.peg.382.
- CoA + Palmitoyl-ACP (n-C16:0ACP) <=> acyl carrier protein + Palmitoyl-CoA (n-C16:0CoA) in the cytosol. hexadecanoyl-ACP[acyl-carrier-protein] transferase (EC 2.3.1.180), encoded by 469616.3.peg.382.
- CoA + Octadecanoyl-ACP (n-C18:0ACP) <=> acyl carrier protein + Stearoyl-CoA (n-C18:0CoA) in the cytosol. stearyl-ACP[acyl-carrier-protein] transferase (EC 2.3.1.180), encoded by 469616.3.peg.382.
- CoA + Myristoyl-ACP (n-C14:0ACP) <=> acyl carrier protein + Tetradecanoyl-CoA (n-C14:0CoA) in the cytosol. tetradecanoyl-ACP[acyl-carrier-protein] transferase (EC 2.3.1.180), encoded by 469616.3.peg.382.
- 1-tetradecanoyl-sn-glycerol 3-phosphate + Tetradecanoyl-CoA (n-C14:0CoA) => CoA + 1,2-ditetradecanoyl-sn-glycerol 3-phosphate in the cytosol. myristoyl-1-acylglycerol-3-phosphate O-acyltransferase (EC 2.3.1.51), encoded by 469616.3.peg.2309.
- CTP + H+ + 1,2-ditetradecanoyl-sn-glycerol 3-phosphate => CDP-1,2-ditetradecanoylglycerol + Diphosphate in the cytosol. CDP-diacylglycerol synthetase (n-C14:0) (EC 2.7.7.41), encoded by 469616.3.peg.2413.
- CDP-1,2-ditetradecanoylglycerol + Glycerol 3-phosphate => CMP + H+ + Phosphatidylglycerophosphate (ditetradecanoyl, n-C14:0) in the cytosol. Phosphatidylglycerol synthase (n-C14:0) (EC 2.7.8.5), encoded by 469616.3.peg.112.
- H2O + Phosphatidylglycerophosphate (ditetradecanoyl, n-C14:0) => Phosphatidylglycerol (ditetradecanoyl, n-C14:0) + phosphate in the cytosol. phosphatidylglycerol phosphate phosphatase (n-C14:0) (EC 3.1.3.27), encoded by 469616.3.peg.1034.
- 2 Phosphatidylglycerol (ditetradecanoyl, n-C14:0) <=> cardiolipin (tetratetradecanoyl, n-C14:0) + Glycerol in the cytosol. myristoyl-cardiolipin synthase (EC 2.7.8.-), encoded by 469616.3.peg.1802.
- 2 Phosphatidylglycerol (dihexadecanoyl, n-C16:0) <=> cardiolipin (tetrahexadecanoyl, n-C16:0) + Glycerol in the cytosol. palmitoyl-cardiolipin synthase (EC 2.7.8.-), encoded by 469616.3.peg.1802.
- 2 Phosphatidylglycerol (dioctadecanoyl, n-C18:0) <=> cardiolipin (tetraoctadecanoyl, n-C18:0) + Glycerol in the cytosol. stearoyl-cardiolipin synthase (EC 2.7.8.-), encoded by 469616.3.peg.1802.
- 2 Phosphatidylglycerol (12-methyl-tetradecanoyl, anteiso-C15) <=> cardiolipin (12-methyl-tetradecanoyl, anteiso-C15) + Glycerol in the cytosol. anteisopentadecanoyl-cardiolipin synthase (EC 2.7.8.-), encoded by 469616.3.peg.1802.
- 2 Phosphatidylglycerol (14-methyl-hexadecanoyl, anteiso-C17) <=> cardiolipin (14-methyl-hexadecanoyl, anteiso-C17) + Glycerol in the cytosol. anteisoheptadecanoyl-cardiolipin synthase (EC 2.7.8.-), encoded by 469616.3.peg.1802.
- 2 Phosphatidylglycerol (12-methyltridecanoyl, iso-C14) <=> cardiolipin (12-methyl-tridecanoyl, iso-C14) + Glycerol in the cytosol. isotetradecanoyl-cardiolipin synthase (EC 2.7.8.-), encoded by 469616.3.peg.1802.
- 2 Phosphatidylglycerol (13-methyltetradecanoyl, iso-C15) <=> cardiolipin (13-methyl-tetradecanoyl, iso-C15) + Glycerol in the cytosol. isopentadecanoyl-cardiolipin synthase (EC 2.7.8.-), encoded by 469616.3.peg.1802.
- 2 Phosphatidylglycerol (14-methylpentadecanoyl, iso-C16) <=> cardiolipin (14-methyl-pentadecanoyl, iso-C16) + Glycerol in the cytosol. isohexadecanoyl-cardiolipin synthase (EC 2.7.8.-), encoded by 469616.3.peg.1802.
- 2 Phosphatidylglycerol (15-methyl-hexadecanoyl, iso-C17) <=> cardiolipin (15-methyl-hexadecanoyl, iso-C17) + Glycerol in the cytosol. isoheptadecanoyl-cardiolipin synthase (EC 2.7.8.-), encoded by 469616.3.peg.1802.
- ATP + Glycerol => ADP + Glycerol 3-phosphate + H+ in the cytosol. Glycerol Kinase (EC 2.7.1.30), encoded by 469616.3.peg.2152.
- Dodecanoyl-ACP (n-C12:0ACP) + Glycerol 3-phosphate => 1-acyl-sn-glycerol 3-phosphate(2-) + acyl carrier protein in the cytosol. glycerol-3-phosphate acyltransferase (C12:0) (EC 2.3.1.15), encoded by 469616.3.peg.117 and 469616.3.peg.380.
- 1-acyl-sn-glycerol 3-phosphate(2-) + Dodecanoyl-ACP (n-C12:0ACP) => acyl carrier protein + 1,2-didodecanoyl-sn-glycerol 3-phosphate in the cytosol. 1-tetradecanoyl-sn-glycerol 3-phosphate O-acyltransferase (n-C12:0) (EC 2.3.1.51), encoded by 469616.3.peg.2309.
- CTP + H+ + 1,2-didodecanoyl-sn-glycerol 3-phosphate => CDP-1,2-didodecanoylglycerol + Diphosphate in the cytosol. CDP-diacylglycerol synthetase (n-C12:0) (EC 2.7.7.41), encoded by 469616.3.peg.2413.
- CDP-1,2-didodecanoylglycerol + Glycerol 3-phosphate => CMP + H+ + Phosphatidylglycerophosphate (didodecanoyl, n-C12:0) in the cytosol. Phosphatidylglycerol synthase (n-C12:0) (EC 2.7.8.5), encoded by 469616.3.peg.112.
- H2O + Phosphatidylglycerophosphate (didodecanoyl, n-C12:0) => Phosphatidylglycerol (didodecanoyl, n-C12:0) + phosphate in the cytosol. phosphatidylglycerol phosphate phosphatase (n-C14:0) (EC 3.1.3.27), encoded by 469616.3.peg.1034.
- CDP-1,2-didodecanoylglycerol + L-serine => CMP + H+ + phosphatidylserine (didodecanoyl, n-C12:0) in the cytosol. Phosphatidylserine syntase (n-C12:0) (EC 2.7.8.8), encoded by 469616.3.peg.1177.
- H+ + phosphatidylserine (didodecanoyl, n-C12:0) => CO2 + phosphatidylethanolamine (didodecanoyl, n-C12:0) in the cytosol. Phosphatidylserine decarboxylase (n-C12:0) (EC 4.1.1.65), encoded by 469616.3.peg.1124.
- Glycerol 3-phosphate + Myristoyl-ACP (n-C14:0ACP) => 1-tetradecanoyl-sn-glycerol 3-phosphate + acyl carrier protein in the cytosol. glycerol-3-phosphate acyltransferase (C14:0) (EC 2.3.1.15), encoded by 469616.3.peg.117 and 469616.3.peg.380.
- 1-tetradecanoyl-sn-glycerol 3-phosphate + Myristoyl-ACP (n-C14:0ACP) => acyl carrier protein + 1,2-ditetradecanoyl-sn-glycerol 3-phosphate in the cytosol. 1-tetradecanoyl-sn-glycerol 3-phosphate O-acyltransferase (n-C14:0) (EC 2.3.1.51), encoded by 469616.3.peg.2309.
- Glycerol 3-phosphate + cis-tetradec-7-enoyl-[acyl-carrier protein] (n-C14:1) => 1-tetradec-7-enoyl-sn-glycerol 3-phosphate + acyl carrier protein in the cytosol. glycerol-3-phosphate acyltransferase (C14:1) (EC 2.3.1.15), encoded by 469616.3.peg.117 and 469616.3.peg.380.
- 1-tetradec-7-enoyl-sn-glycerol 3-phosphate + cis-tetradec-7-enoyl-[acyl-carrier protein] (n-C14:1) => acyl carrier protein + 1,2-ditetradec-7-enoyl-sn-glycerol 3-phosphate in the cytosol. 1-tetradec-7-enoyl-sn-glycerol 3-phosphate O-acyltransferase (n-C14:1) (EC 2.3.1.51), encoded by 469616.3.peg.2309.
- CTP + H+ + 1,2-ditetradec-7-enoyl-sn-glycerol 3-phosphate => CDP-1,2-ditetradec-7-enoylglycerol + Diphosphate in the cytosol. CDP-diacylglycerol synthetase (n-C14:1) (EC 2.7.7.41), encoded by 469616.3.peg.2413.
- CDP-1,2-ditetradec-7-enoylglycerol + Glycerol 3-phosphate => CMP + H+ + Phosphatidylglycerophosphate (ditetradec-7-enoyl, n-C14:1) in the cytosol. Phosphatidylglycerol synthase (n-C14:1) (EC 2.7.8.5), encoded by 469616.3.peg.112.
- H2O + Phosphatidylglycerophosphate (ditetradec-7-enoyl, n-C14:1) => Phosphatidylglycerol (ditetradec-7-enoyl, n-C14:1) + phosphate in the cytosol. phosphatidylglycerol phosphate phosphatase (n-C14:1) (EC 3.1.3.27), encoded by 469616.3.peg.1034.
- CDP-1,2-ditetradec-7-enoylglycerol + L-serine => CMP + H+ + phosphatidylserine (ditetradec-7-enoyl, n-C14:1) in the cytosol. Phosphatidylserine syntase (n-C14:1) (EC 2.7.8.8), encoded by 469616.3.peg.1177.
- H+ + phosphatidylserine (ditetradec-7-enoyl, n-C14:1) => CO2 + phosphatidylethanolamine (ditetradec-7-enoyl, n-C14:1) in the cytosol. Phosphatidylserine decarboxylase (n-C14:1) (EC 4.1.1.65), encoded by 469616.3.peg.1124.
- Glycerol 3-phosphate + Palmitoyl-ACP (n-C16:0ACP) => 1-hexadecanoyl-sn-glycerol 3-phosphate + acyl carrier protein in the cytosol. glycerol-3-phosphate acyltransferase (C16:0) (EC 2.3.1.15), encoded by 469616.3.peg.117 and 469616.3.peg.380.
- 1-hexadecanoyl-sn-glycerol 3-phosphate + Palmitoyl-CoA (n-C16:0CoA) => CoA + 1,2-dihexadecanoyl-sn-glycerol 3-phosphate in the cytosol. palmitoyl-1-acylglycerol-3-phosphate O-acyltransferase (EC 2.3.1.51), encoded by 469616.3.peg.2309.
- CTP + H+ + 1,2-dihexadecanoyl-sn-glycerol 3-phosphate => CDP-1,2-dihexadecanoylglycerol + Diphosphate in the cytosol. CDP-diacylglycerol synthetase (n-C16:0) (EC 2.7.7.41), encoded by 469616.3.peg.2413.
- CDP-1,2-dihexadecanoylglycerol + Glycerol 3-phosphate => CMP + H+ + Phosphatidylglycerophosphate (dihexadecanoyl, n-C16:0) in the cytosol. Phosphatidylglycerol synthase (n-C16:0) (EC 2.7.8.5), encoded by 469616.3.peg.112.
- H2O + Phosphatidylglycerophosphate (dihexadecanoyl, n-C16:0) => Phosphatidylglycerol (dihexadecanoyl, n-C16:0) + phosphate in the cytosol. phosphatidylglycerol phosphate phosphatase (n-C16:0) (EC 3.1.3.27), encoded by 469616.3.peg.1034.
- CDP-1,2-dihexadecanoylglycerol + L-serine => CMP + H+ + phosphatidylserine (dihexadecanoyl, n-C16:0) in the cytosol. Phosphatidylserine syntase (n-C16:0) (EC 2.7.8.8), encoded by 469616.3.peg.1177.
- H+ + phosphatidylserine (dihexadecanoyl, n-C16:0) => CO2 + phosphatidylethanolamine (dihexadecanoyl, n-C16:0) in the cytosol. Phosphatidylserine decarboxylase (n-C16:0) (EC 4.1.1.65), encoded by 469616.3.peg.1124.
- 1-hexadecanoyl-sn-glycerol 3-phosphate + Palmitoyl-ACP (n-C16:0ACP) => acyl carrier protein + 1,2-dihexadecanoyl-sn-glycerol 3-phosphate in the cytosol. 1-hexadecanoyl-sn-glycerol 3-phosphate O-acyltransferase (n-C16:0) (EC 2.3.1.51), encoded by 469616.3.peg.2309.
- Glycerol 3-phosphate + cis-hexadec-9-enoyl-[acyl-carrier protein] (n-C16:1) => 1-hexadec-9-enoyl-sn-glycerol 3-phosphate + acyl carrier protein in the cytosol. glycerol-3-phosphate acyltransferase (C16:1) (EC 2.3.1.15), encoded by 469616.3.peg.117 and 469616.3.peg.380.
- 1-hexadec-9-enoyl-sn-glycerol 3-phosphate + cis-hexadec-9-enoyl-[acyl-carrier protein] (n-C16:1) => acyl carrier protein + 1,2-dihexadec-9-enoyl-sn-glycerol 3-phosphate in the cytosol. 1-hexadec-7-enoyl-sn-glycerol 3-phosphate O-acyltransferase (n-C16:1) (EC 2.3.1.51), encoded by 469616.3.peg.2309.
- CTP + H+ + 1,2-dihexadec-9-enoyl-sn-glycerol 3-phosphate => CDP-1,2-dihexadec-9-enoylglycerol + Diphosphate in the cytosol. CDP-diacylglycerol synthetase (n-C16:1) (EC 2.7.7.41), encoded by 469616.3.peg.2413.
- CDP-1,2-dihexadec-9-enoylglycerol + Glycerol 3-phosphate => CMP + H+ + Phosphatidylglycerophosphate (dihexadec-9-enoyl, n-C16:1) in the cytosol. Phosphatidylglycerol synthase (n-C16:1) (EC 2.7.8.5), encoded by 469616.3.peg.112.
- H2O + Phosphatidylglycerophosphate (dihexadec-9-enoyl, n-C16:1) => Phosphatidylglycerol (dihexadec-9-enoyl, n-C16:1) + phosphate in the cytosol. phosphatidylglycerol phosphate phosphatase (n-C16:1) (EC 3.1.3.27), encoded by 469616.3.peg.1034.
- CDP-1,2-dihexadec-9-enoylglycerol + L-serine => CMP + H+ + phosphatidylserine (dihexadec-9-enoyl, n-C16:1) in the cytosol. Phosphatidylserine syntase (n-C16:1) (EC 2.7.8.8), encoded by 469616.3.peg.1177.
- H+ + phosphatidylserine (dihexadec-9-enoyl, n-C16:1) => CO2 + phosphatidylethanolamine (dihexadec-9enoyl, n-C16:1) in the cytosol. Phosphatidylserine decarboxylase (n-C16:1) (EC 4.1.1.65), encoded by 469616.3.peg.1124.
- Glycerol 3-phosphate + Octadecanoyl-ACP (n-C18:0ACP) => 1-octadecanoyl-sn-glycerol 3-phosphate + acyl carrier protein in the cytosol. glycerol-3-phosphate acyltransferase (C18:0) (EC 2.3.1.15), encoded by 469616.3.peg.117 and 469616.3.peg.380.
- 1-octadecanoyl-sn-glycerol 3-phosphate + Stearoyl-CoA (n-C18:0CoA) => CoA + 1,2-dioctadecanoyl-sn-glycerol 3-phosphate in the cytosol. stearoyl-1-acylglycerol-3-phosphate O-acyltransferase (EC 2.3.1.51), encoded by 469616.3.peg.2309.
- CTP + H+ + 1,2-dioctadecanoyl-sn-glycerol 3-phosphate => CDP-1,2-dioctadecanoylglycerol + Diphosphate in the cytosol. CDP-diacylglycerol synthetase (n-C18:0) (EC 2.7.7.41), encoded by 469616.3.peg.2413.
- CDP-1,2-dioctadecanoylglycerol + Glycerol 3-phosphate => CMP + H+ + Phosphatidylglycerophosphate (dioctadecanoyl, n-C18:0) in the cytosol. Phosphatidylglycerol synthase (n-C18:0) (EC 2.7.8.5), encoded by 469616.3.peg.112.
- H2O + Phosphatidylglycerophosphate (dioctadecanoyl, n-C18:0) => Phosphatidylglycerol (dioctadecanoyl, n-C18:0) + phosphate in the cytosol. phosphatidylglycerol phosphate phosphatase (n-C18:0) (EC 3.1.3.27), encoded by 469616.3.peg.1034.
- CDP-1,2-dioctadecanoylglycerol + L-serine => CMP + H+ + phosphatidylserine (dioctadecanoyl, n-C18:0) in the cytosol. Phosphatidylserine syntase (n-C18:0) (EC 2.7.8.8), encoded by 469616.3.peg.1177.
- H+ + phosphatidylserine (dioctadecanoyl, n-C18:0) => CO2 + phosphatidylethanolamine (dioctadecanoyl, n-C18:0) in the cytosol. Phosphatidylserine decarboxylase (n-C18:0) (EC 4.1.1.65), encoded by 469616.3.peg.1124.
- 1-octadecanoyl-sn-glycerol 3-phosphate + Octadecanoyl-ACP (n-C18:0ACP) => acyl carrier protein + 1,2-dioctadecanoyl-sn-glycerol 3-phosphate in the cytosol. 1-octadecanoyl-sn-glycerol 3-phosphate O-acyltransferase (n-C18:0) (EC 2.3.1.51), encoded by 469616.3.peg.2309.
- Glycerol 3-phosphate + cis-octadec-11-enoyl-[acyl-carrier protein] (n-C18:1) => 1-octadec-11-enoyl-sn-glycerol 3-phosphate + acyl carrier protein in the cytosol. glycerol-3-phosphate acyltransferase (C18:1) (EC 2.3.1.15), encoded by 469616.3.peg.117 and 469616.3.peg.380.
- 1-octadec-11-enoyl-sn-glycerol 3-phosphate + cis-octadec-11-enoyl-[acyl-carrier protein] (n-C18:1) => acyl carrier protein + 1,2-dioctadec-11-enoyl-sn-glycerol 3-phosphate in the cytosol. 1-octadec-7-enoyl-sn-glycerol 3-phosphate O-acyltransferase (n-C18:1) (EC 2.3.1.51), encoded by 469616.3.peg.2309.
- CTP + H+ + 1,2-dioctadec-11-enoyl-sn-glycerol 3-phosphate => CDP-1,2-dioctadec-11-enoylglycerol + Diphosphate in the cytosol. CDP-diacylglycerol synthetase (n-C18:1) (EC 2.7.7.41), encoded by 469616.3.peg.2413.
- CDP-1,2-dioctadec-11-enoylglycerol + Glycerol 3-phosphate => CMP + H+ + Phosphatidylglycerophosphate (dioctadec-11-enoyl, n-C18:1) in the cytosol. Phosphatidylglycerol synthase (n-C18:1) (EC 2.7.8.5), encoded by 469616.3.peg.112.
- H2O + Phosphatidylglycerophosphate (dioctadec-11-enoyl, n-C18:1) => Phosphatidylglycerol (dioctadec-11-enoyl, n-C18:1) + phosphate in the cytosol. phosphatidylglycerol phosphate phosphatase (n-C18:1) (EC 3.1.3.27), encoded by 469616.3.peg.1034.
- CDP-1,2-dioctadec-11-enoylglycerol + L-serine => CMP + H+ + phosphatidylserine (dioctadec-11-enoyl, n-C18:1) in the cytosol. Phosphatidylserine syntase (n-C18:1) (EC 2.7.8.8), encoded by 469616.3.peg.1177.
- H+ + phosphatidylserine (dioctadec-11-enoyl, n-C18:1) => CO2 + phosphatidylethanolamine (dioctadec-11-enoyl, n-C18:1) in the cytosol. Phosphatidylserine decarboxylase (n-C18:1) (EC 4.1.1.65), encoded by 469616.3.peg.1124.
- fa4coa,Anteiso-C15:0 CoA Anteisopentadecanoyl-CoA + Glycerol 3-phosphate + H+ => 1-anteisopentadecanoyl-sn-glycerol 3-phosphate (12-methyl-tetradecanoyl, anteiso-C15) + CoA in the cytosol. anteisopentadecanoyl-glycerol-3-phosphate O-acyltransferase (EC 2.3.1.15), encoded by 469616.3.peg.117 and 469616.3.peg.380.
- 1-anteisopentadecanoyl-sn-glycerol 3-phosphate (12-methyl-tetradecanoyl, anteiso-C15) + fa4coa,Anteiso-C15:0 CoA Anteisopentadecanoyl-CoA => CoA + H+ + 1,2-dianteisopentadecanoyl-sn-glycerol 3-phosphate (12-methyl-tetradecanoyl, anteiso-C15) in the cytosol. anteisopentadecanoyl-1-acylglycerol-3-phosphate O-acyltransferase (EC 2.3.1.51), encoded by 469616.3.peg.2309.
- CTP + H+ + 1,2-dianteisopentadecanoyl-sn-glycerol 3-phosphate (12-methyl-tetradecanoyl, anteiso-C15) => CDP-1,2-dianteisopentadecanoylglycerol (12-methyl-tetradecanoyl, anteiso-C15) + Diphosphate in the cytosol. anteisopentadecanoyl-phosphatidate cytidylyltransferase (EC 2.7.7.41), encoded by 469616.3.peg.2413.
- CDP-1,2-dianteisopentadecanoylglycerol (12-methyl-tetradecanoyl, anteiso-C15) + Glycerol 3-phosphate => CMP + H+ + Phosphatidylglycerophosphate (12-methyl-tetradecanoyl, anteiso-C15) in the cytosol. anteisopentadecanoyl-CDPdiacylglycerolsn-glycerol-3-phosphate 3-phosphatidyltransferase (EC 2.7.8.5), encoded by 469616.3.peg.112.
- H2O + Phosphatidylglycerophosphate (12-methyl-tetradecanoyl, anteiso-C15) => Phosphatidylglycerol (12-methyl-tetradecanoyl, anteiso-C15) + phosphate in the cytosol. anteisopentadecanoyl-Phosphatidylglycerophosphate phosphohydrolase (EC 3.1.3.27), encoded by 469616.3.peg.1034.
- CDP-1,2-dianteisopentadecanoylglycerol (12-methyl-tetradecanoyl, anteiso-C15) + L-serine => CMP + H+ + Phosphatidylserine (12-methyl-tetradecanoyl, anteiso-C15) in the cytosol. anteisopentadecanoyl-CDPdiacylglycerol-serine O-phosphatidyltransferase (EC 2.7.8.8), encoded by 469616.3.peg.1177.
- H+ + Phosphatidylserine (12-methyl-tetradecanoyl, anteiso-C15) => CO2 + Phosphatidylethanolamine (12-methyl-tetradecanoyl, anteiso-C15) in the cytosol. anteisopentadecanoyl-phosphatidylserine decarboxylase (EC 4.1.1.65), encoded by 469616.3.peg.1124.
- fa12coa,Anteiso-C17:0 CoA Anteisoheptadecanoyl-CoA + Glycerol 3-phosphate => 1-anteisoheptadecanoyl-sn-glycerol 3-phosphate (14-methyl-hexadecanoyl, anteiso-C17) + CoA in the cytosol. anteisoheptadecanoyl-glycerol-3-phosphate O-acyltransferase (EC 2.3.1.15), encoded by 469616.3.peg.117 and 469616.3.peg.380.
- 1-anteisoheptadecanoyl-sn-glycerol 3-phosphate (14-methyl-hexadecanoyl, anteiso-C17) + fa12coa,Anteiso-C17:0 CoA Anteisoheptadecanoyl-CoA => CoA + 1,2-dianteisoheptadecanoyl-sn-glycerol 3-phosphate (14-methyl-hexadecanoyl, anteiso-C17) in the cytosol. anteisoheptadecanoyl-1-acylglycerol-3-phosphate O-acyltransferase (EC 2.3.1.51), encoded by 469616.3.peg.2309.
- CTP + H+ + 1,2-dianteisoheptadecanoyl-sn-glycerol 3-phosphate (14-methyl-hexadecanoyl, anteiso-C17) => CDP-1,2-dianteisoheptadecanoylglycerol (14-methyl-hexadecanoyl, anteiso-C17) + Diphosphate in the cytosol. anteisoheptadecanoyl-phosphatidate cytidylyltransferase (EC 2.7.7.41), encoded by 469616.3.peg.2413.
- CDP-1,2-dianteisoheptadecanoylglycerol (14-methyl-hexadecanoyl, anteiso-C17) + Glycerol 3-phosphate => CMP + H+ + Phosphatidylglycerophosphate (14-methyl-hexadecanoyl, anteiso-C17) in the cytosol. anteisoheptadecanoyl-CDPdiacylglycerolsn-glycerol-3-phosphate 3-phosphatidyltransferase (EC 2.7.8.5), encoded by 469616.3.peg.112.
- H2O + Phosphatidylglycerophosphate (14-methyl-hexadecanoyl, anteiso-C17) => Phosphatidylglycerol (14-methyl-hexadecanoyl, anteiso-C17) + phosphate in the cytosol. anteisoheptadecanoyl-Phosphatidylglycerophosphate phosphohydrolase (EC 3.1.3.27), encoded by 469616.3.peg.1034.
- CDP-1,2-dianteisoheptadecanoylglycerol (14-methyl-hexadecanoyl, anteiso-C17) + L-serine => CMP + H+ + Phosphatidylserine (14-methyl-hexadecanoyl, anteiso-C17) in the cytosol. anteisoheptadecanoyl-CDPdiacylglycerol-serine O-phosphatidyltransferase (EC 2.7.8.8), encoded by 469616.3.peg.1177.
- H+ + Phosphatidylserine (14-methyl-hexadecanoyl, anteiso-C17) => CO2 + Phosphatidylethanolamine (14-methyl-hexadecanoyl, anteiso-C17) in the cytosol. anteisoheptadecanoyl-phosphatidylserine decarboxylase (EC 4.1.1.65), encoded by 469616.3.peg.1124.
- Glycerol 3-phosphate + H+ + fa1coa,Iso-C14:0 CoA Isotetradecanoyl-CoA => 1-isotetradecanoyl-sn-glycerol 3-phosphate (12-methyl-tridecanoyl, iso-C14) + CoA in the cytosol. isotetradecanoyl-glycerol-3-phosphate O-acyltransferase (EC 2.3.1.15), encoded by 469616.3.peg.117 and 469616.3.peg.380.
- 1-isotetradecanoyl-sn-glycerol 3-phosphate (12-methyl-tridecanoyl, iso-C14) + fa1coa,Iso-C14:0 CoA Isotetradecanoyl-CoA => CoA + H+ + 1,2-diisotetradecanoyl-sn-glycerol 3-phosphate (12-methyl-tridecanoyl, iso-C14) in the cytosol. isotetradecanoyl-1-acylglycerol-3-phosphate O-acyltransferase (EC 2.3.1.51), encoded by 469616.3.peg.2309.
- CTP + H+ + 1,2-diisotetradecanoyl-sn-glycerol 3-phosphate (12-methyl-tridecanoyl, iso-C14) => CDP-1,2-diisotetradecanoylglycerol (12-methyl-tridecanoyl, iso-C14) + Diphosphate in the cytosol. isotetradecanoyl-phosphatidate cytidylyltransferase (EC 2.7.7.41), encoded by 469616.3.peg.2413.
- CDP-1,2-diisotetradecanoylglycerol (12-methyl-tridecanoyl, iso-C14) + Glycerol 3-phosphate => CMP + H+ + Phosphatidylglycerophosphate (12-methyltridecanoyl, iso-C14) in the cytosol. isotetradecanoyl-CDPdiacylglycerolsn-glycerol-3-phosphate 3-phosphatidyltransferase (EC 2.7.8.5), encoded by 469616.3.peg.112.
- H2O + Phosphatidylglycerophosphate (12-methyltridecanoyl, iso-C14) => Phosphatidylglycerol (12-methyltridecanoyl, iso-C14) + phosphate in the cytosol. isotetradecanoyl-Phosphatidylglycerophosphate phosphohydrolase (EC 3.1.3.27), encoded by 469616.3.peg.1034.
- CDP-1,2-diisotetradecanoylglycerol (12-methyl-tridecanoyl, iso-C14) + L-serine => CMP + H+ + Phosphatidylserine (12-methyl-tridecanoyl, iso-C14) in the cytosol. isotetradecanoyl-CDPdiacylglycerol-serine O-phosphatidyltransferase (EC 2.7.8.8), encoded by 469616.3.peg.1177.
- H+ + Phosphatidylserine (12-methyl-tridecanoyl, iso-C14) => CO2 + Phosphatidylethanolamine (12-methyl-tridecanoyl, iso-C14) in the cytosol. isotetradecanoyl-phosphatidylserine decarboxylase (EC 4.1.1.65), encoded by 469616.3.peg.1124.
- Glycerol 3-phosphate + H+ + fa3coa,Iso-C15:0 CoA Isopentadecanoyl-CoA => 1-isopentadecanoyl-sn-glycerol 3-phosphate (13-methyl-tetradecanoyl, iso-C15) + CoA in the cytosol. isopentadecanoyl-glycerol-3-phosphate O-acyltransferase (EC 2.3.1.15), encoded by 469616.3.peg.117 and 469616.3.peg.380.
- 1-isopentadecanoyl-sn-glycerol 3-phosphate (13-methyl-tetradecanoyl, iso-C15) + fa3coa,Iso-C15:0 CoA Isopentadecanoyl-CoA => CoA + H+ + 1,2-diisopentadecanoyl-sn-glycerol 3-phosphate (13-methyl-tetradecanoyl, iso-C15) in the cytosol. isopentadecanoyl-1-acylglycerol-3-phosphate O-acyltransferase (EC 2.3.1.51), encoded by 469616.3.peg.2309.
- CTP + H+ + 1,2-diisopentadecanoyl-sn-glycerol 3-phosphate (13-methyl-tetradecanoyl, iso-C15) => CDP-1,2-diisopentadecanoylglycerol (13-methyl-tetradecanoyl, iso-C15) + Diphosphate in the cytosol. isopentadecanoyl-phosphatidate cytidylyltransferase (EC 2.7.7.41), encoded by 469616.3.peg.2413.
- CDP-1,2-diisopentadecanoylglycerol (13-methyl-tetradecanoyl, iso-C15) + Glycerol 3-phosphate => CMP + H+ + Phosphatidylglycerophosphate (13-methyltetradecanoyl, iso-C15) in the cytosol. isopentadecanoyl-CDPdiacylglycerolsn-glycerol-3-phosphate 3-phosphatidyltransferase (EC 2.7.8.5), encoded by 469616.3.peg.112.
- H2O + Phosphatidylglycerophosphate (13-methyltetradecanoyl, iso-C15) => Phosphatidylglycerol (13-methyltetradecanoyl, iso-C15) + phosphate in the cytosol. isopentadecanoyl-Phosphatidylglycerophosphate phosphohydrolase (EC 3.1.3.27), encoded by 469616.3.peg.1034.
- CDP-1,2-diisopentadecanoylglycerol (13-methyl-tetradecanoyl, iso-C15) + L-serine => CMP + H+ + Phosphatidylserine (13-methyl-tetradecanoyl, iso-C15) in the cytosol. isopentadecanoyl-CDPdiacylglycerol-serine O-phosphatidyltransferase (EC 2.7.8.8), encoded by 469616.3.peg.1177.
- H+ + Phosphatidylserine (13-methyl-tetradecanoyl, iso-C15) => CO2 + Phosphatidylethanolamine (13-methyl-tetradecanoyl, iso-C15) in the cytosol. isopentadecanoyl-phosphatidylserine decarboxylase (EC 4.1.1.65), encoded by 469616.3.peg.1124.
- Glycerol 3-phosphate + H+ + fa6coa,Iso-C16:0 CoA Isohexadecanoyl-CoA => 1-isohexadecanoyl-sn-glycerol 3-phosphate (14-methyl-pentadecanoyl, iso-C16) + CoA in the cytosol. isohexadecanoyl-glycerol-3-phosphate O-acyltransferase (EC 2.3.1.15), encoded by 469616.3.peg.117 and 469616.3.peg.380.
- 1-isohexadecanoyl-sn-glycerol 3-phosphate (14-methyl-pentadecanoyl, iso-C16) + fa6coa,Iso-C16:0 CoA Isohexadecanoyl-CoA => CoA + H+ + 1,2-diisohexadecanoyl-sn-glycerol 3-phosphate (14-methyl-pentadecanoyl, iso-C16) in the cytosol. isohexadecanoyl-1-acylglycerol-3-phosphate O-acyltransferase (EC 2.3.1.51), encoded by 469616.3.peg.2309.
- CTP + H+ + 1,2-diisohexadecanoyl-sn-glycerol 3-phosphate (14-methyl-pentadecanoyl, iso-C16) => CDP-1,2-diisohexadecanoylglycerol (14-methyl-pentadecanoyl, iso-C16) + Diphosphate in the cytosol. isohexadecanoyl-phosphatidate cytidylyltransferase (EC 2.7.7.41), encoded by 469616.3.peg.2413.
- CDP-1,2-diisohexadecanoylglycerol (14-methyl-pentadecanoyl, iso-C16) + Glycerol 3-phosphate => CMP + H+ + Phosphatidylglycerophosphate (14-methylpentadecanoyl, iso-C16) in the cytosol. isohexadecanoyl-CDPdiacylglycerolsn-glycerol-3-phosphate 3-phosphatidyltransferase (EC 2.7.8.5), encoded by 469616.3.peg.112.
- H2O + Phosphatidylglycerophosphate (14-methylpentadecanoyl, iso-C16) => Phosphatidylglycerol (14-methylpentadecanoyl, iso-C16) + phosphate in the cytosol. isohexadecanoyl-Phosphatidylglycerophosphate phosphohydrolase (EC 3.1.3.27), encoded by 469616.3.peg.1034.
- CDP-1,2-diisohexadecanoylglycerol (14-methyl-pentadecanoyl, iso-C16) + L-serine => CMP + H+ + Phosphatidylserine (14-methyl-pentadecanoyl, iso-C16) in the cytosol. isohexadecanoyl-CDPdiacylglycerol-serine O-phosphatidyltransferase (EC 2.7.8.8), encoded by 469616.3.peg.1177.
- H+ + Phosphatidylserine (14-methyl-pentadecanoyl, iso-C16) => CO2 + Phosphatidylethanolamine (14-methyl-pentadecanoyl, iso-C16) in the cytosol. isohexadecanoyl-phosphatidylserine decarboxylase (EC 4.1.1.65), encoded by 469616.3.peg.1124.
- Glycerol 3-phosphate + fa11coa, Iso-C17:0 CoA Isoheptadecanoyl-CoA => 1-isoheptadecanoyl-sn-glycerol 3-phosphate (15-methyl-hexadecanoyl, iso-C17) + CoA in the cytosol. isoheptadecanoyl-glycerol-3-phosphate O-acyltransferase (EC 2.3.1.15), encoded by 469616.3.peg.117 and 469616.3.peg.380.
- 1-isoheptadecanoyl-sn-glycerol 3-phosphate (15-methyl-hexadecanoyl, iso-C17) + fa11coa, Iso-C17:0 CoA Isoheptadecanoyl-CoA => CoA + 1,2-diisoheptadecanoyl-sn-glycerol 3-phosphate (15-methyl-hexadecanoyl, iso-C17) in the cytosol. isoheptadecanoyl-1-acylglycerol-3-phosphate O-acyltransferase (EC 2.3.1.51), encoded by 469616.3.peg.2309.
- CTP + H+ + 1,2-diisoheptadecanoyl-sn-glycerol 3-phosphate (15-methyl-hexadecanoyl, iso-C17) => CDP-1,2-diisoheptadecanoylglycerol (15-methyl-hexadecanoyl, iso-C17) + Diphosphate in the cytosol. isoheptadecanoyl-phosphatidate cytidylyltransferase (EC 2.7.7.41), encoded by 469616.3.peg.2413.
- CDP-1,2-diisoheptadecanoylglycerol (15-methyl-hexadecanoyl, iso-C17) + Glycerol 3-phosphate => CMP + H+ + Phosphatidylglycerophosphate (15-methyl-hexadecanoyl, iso-C17) in the cytosol. isoheptadecanoyl-CDPdiacylglycerolsn-glycerol-3-phosphate 3-phosphatidyltransferase (EC 2.7.8.5), encoded by 469616.3.peg.112.
- H2O + Phosphatidylglycerophosphate (15-methyl-hexadecanoyl, iso-C17) => Phosphatidylglycerol (15-methyl-hexadecanoyl, iso-C17) + phosphate in the cytosol. isoheptadecanoyl-Phosphatidylglycerophosphate phosphohydrolase (EC 3.1.3.27), encoded by 469616.3.peg.1034.
- CDP-1,2-diisoheptadecanoylglycerol (15-methyl-hexadecanoyl, iso-C17) + L-serine => CMP + H+ + Phosphatidylserine (15-methyl-hexadecanoyl, iso-C17) in the cytosol. isoheptadecanoyl-CDPdiacylglycerol-serine O-phosphatidyltransferase (EC 2.7.8.8), encoded by 469616.3.peg.1177.
- H+ + Phosphatidylserine (15-methyl-hexadecanoyl, iso-C17) => CO2 + Phosphatidylethanolamine (15-methyl-hexadecanoyl, iso-C17) in the cytosol. isoheptadecanoyl-phosphatidylserine decarboxylase (EC 4.1.1.65), encoded by 469616.3.peg.1124.
- Glycerol 3-phosphate + NAD+ <=> Dihydroxyacetone phosphate + H+ + NADH in the cytosol. Glycerol-3-Phosphate Dehydrogenase (NAD) (EC 1.1.1.94), encoded by 469616.3.peg.118.
- Dihydroxyacetone phosphate + H2O => glycerone + phosphate in the cytosol. Alkaline Phosphatase (EC 3.1.3.1), encoded by 469616.3.peg.1347.
- Glycerol 3-phosphate + NADP+ => Dihydroxyacetone phosphate + H+ + NADPH in the cytosol. glycerol-3-phosphate dehydrogenase (NADP) (EC 1.1.1.94), encoded by 469616.3.peg.118.
- CDP-1,2-ditetradecanoylglycerol + L-serine => CMP + H+ + phosphatidylserine (ditetradecanoyl, n-C14:0) in the cytosol. Phosphatidylserine syntase (n-C14:0) (EC 2.7.8.8), encoded by 469616.3.peg.1177.
- H+ + phosphatidylserine (ditetradecanoyl, n-C14:0) => CO2 + phosphatidylethanolamine (ditetradecanoyl, n-C14:0) in the cytosol. Phosphatidylserine decarboxylase (n-C14:0) (EC 4.1.1.65), encoded by 469616.3.peg.1124.
- ATP + CoA + Pimelate => AMP + Pimeloyl-CoA + Diphosphate in the cytosol. 6-carboxyhexanoate-CoA ligase (EC 6.2.1.14), no gene assigned.
- 1,2-Diacyl-sn-glycerol (didodecanoyl, n-C12:0) + ATP => ADP + H+ + 1,2-didodecanoyl-sn-glycerol 3-phosphate in the cytosol. diacylglycerol kinase (n-C12:0) (EC 2.7.1.107), encoded by 469616.3.peg.65.
- 1,2-Diacyl-sn-glycerol (ditetradecanoyl, n-C14:0) + ATP => ADP + H+ + 1,2-ditetradecanoyl-sn-glycerol 3-phosphate in the cytosol. diacylglycerol kinase (n-C14:0) (EC 2.7.1.107), encoded by 469616.3.peg.65.
- 1,2-Diacyl-sn-glycerol (ditetradec-7-enoyl, n-C14:1) + ATP => ADP + H+ + 1,2-ditetradec-7-enoyl-sn-glycerol 3-phosphate in the cytosol. diacylglycerol kinase (n-C14:1) (EC 2.7.1.107), encoded by 469616.3.peg.65.
- 1,2-Diacyl-sn-glycerol (dihexadecanoyl, n-C16:0) + ATP => ADP + H+ + 1,2-dihexadecanoyl-sn-glycerol 3-phosphate in the cytosol. diacylglycerol kinase (n-C16:0) (EC 2.7.1.107), encoded by 469616.3.peg.65.
- 1,2-Diacyl-sn-glycerol (dihexadec-9-enoyl, n-C16:1) + ATP => ADP + H+ + 1,2-dihexadec-9-enoyl-sn-glycerol 3-phosphate in the cytosol. diacylglycerol kinase (n-C16:1) (EC 2.7.1.107), encoded by 469616.3.peg.65.
- 1,2-Diacyl-sn-glycerol (dioctadecanoyl, n-C18:0) + ATP => ADP + H+ + 1,2-dioctadecanoyl-sn-glycerol 3-phosphate in the cytosol. diacylglycerol kinase (n-C18:0) (EC 2.7.1.107), encoded by 469616.3.peg.65.
- 1,2-Diacyl-sn-glycerol (dioctadec-11-enoyl, n-C18:1) + ATP => ADP + H+ + 1,2-dioctadec-11-enoyl-sn-glycerol 3-phosphate in the cytosol. diacylglycerol kinase (n-C18:1) (EC 2.7.1.107), encoded by 469616.3.peg.65.
- sn-Glycero-3-phosphocholine + H2O => Choline + Glycerol 3-phosphate + H+ in the cytosol. Glycerophosphodiester Phosphodiesterase (Glycerophosphocholine) (EC 3.1.4.2, 3.1.4.46), encoded by 469616.3.peg.2147.
- sn-Glycero-3-phosphoethanolamine + H2O => Ethanolamine + Glycerol 3-phosphate + H+ in the cytosol. Glycerophosphodiester phosphodiesterase (Glycerophosphoethanolamine) (EC 3.1.4.46), encoded by 469616.3.peg.2147.
- Glycerophosphoglycerol + H2O => Glycerol 3-phosphate + Glycerol + H+ in the cytosol. Glycerophosphodiester phosphodiesterase (Glycerophosphoglycerol) (EC 3.1.4.46), encoded by 469616.3.peg.2147.
- 1,2-Dianteisoheptadecanoyl-sn-glycerol + ATP => ADP + H+ + 1,2-dianteisoheptadecanoyl-sn-glycerol 3-phosphate (14-methyl-hexadecanoyl, anteiso-C17) in the cytosol. anteisoheptadecanoyl-Diacylglycerol kinase (EC 2.7.1.107), encoded by 469616.3.peg.65.
- 1,2-Dianteisopentadecanoyl-sn-glycerol + ATP => ADP + H+ + 1,2-dianteisopentadecanoyl-sn-glycerol 3-phosphate (12-methyl-tetradecanoyl, anteiso-C15) in the cytosol. anteisopentadecanoyl-Diacylglycerol kinase (EC 2.7.1.107), encoded by 469616.3.peg.65.
- 1,2-Diisoheptadecanoyl-sn-glycerol + ATP => ADP + H+ + 1,2-diisoheptadecanoyl-sn-glycerol 3-phosphate (15-methyl-hexadecanoyl, iso-C17) in the cytosol. isoheptadecanoyl-Diacylglycerol kinase (EC 2.7.1.107), encoded by 469616.3.peg.65.
- 1,2-Diisohexadecanoyl-sn-glycerol + ATP => ADP + H+ + 1,2-diisohexadecanoyl-sn-glycerol 3-phosphate (14-methyl-pentadecanoyl, iso-C16) in the cytosol. isohexadecanoyl-Diacylglycerol kinase (EC 2.7.1.107), encoded by 469616.3.peg.65.
- 1,2-Diisopentadecanoyl-sn-glycerol + ATP => ADP + H+ + 1,2-diisopentadecanoyl-sn-glycerol 3-phosphate (13-methyl-tetradecanoyl, iso-C15) in the cytosol. isopentadecanoyl-Diacylglycerol kinase (EC 2.7.1.107), encoded by 469616.3.peg.65.
- 1,2-Diisotetradecanoyl-sn-glycerol + ATP => ADP + H+ + 1,2-diisotetradecanoyl-sn-glycerol 3-phosphate (12-methyl-tridecanoyl, iso-C14) in the cytosol. isotetradecanoyl-Diacylglycerol kinase (EC 2.7.1.107), encoded by 469616.3.peg.65.